Pectin degradation in Theobroma umbraticum

Class: Glycan metabolism. Proteins placed by automatic annotation (unreviewed entries).

Sub-pathway: 2-dehydro-3-deoxy-D-gluconate from pectin
Step 1 of 5: pectinesterase (EC 3.1.1.11). Genes: LOC110409571 (A0A6J0ZIT5), LOC110409559 (A0A6J0ZK84), LOC110410509 (A0A6J0ZNR4), LOC110410960 (A0A6J0ZP14), LOC110411078 (A0A6J0ZPL8), LOC110410936 (A0A6J0ZPQ7), LOC110411429 (A0A6J0ZR20), LOC110411506 (A0A6J0ZRF1), LOC110412197 (A0A6J0ZUC4), LOC110413327 (A0A6J0ZY56), LOC110413197 (A0A6J0ZY66), LOC110413257 (A0A6J0ZYD0), LOC110413415 (A0A6J0ZYE7), LOC110413213 (A0A6J0ZZ96), LOC110414349 (A0A6J1A1Y2), LOC110414390 (A0A6J1A2L9), LOC110414320 (A0A6J1A370), LOC110414462 (A0A6J1A3J2), LOC110415835 (A0A6J1A7Z0), LOC110415836 (A0A6J1A8G2), LOC110415865 (A0A6J1A8M2), LOC110415837 (A0A6J1A976), LOC110415852 (A0A6J1A990), LOC110416661 (A0A6J1AB35), LOC110417677 (A0A6J1AF45), LOC110418051 (A0A6J1AGK5), LOC110417679 (A0A6J1AGS9), LOC110417998 (A0A6J1AH50), LOC110419175 (A0A6J1AKR4), LOC110420710 (A0A6J1ARF3), LOC110421614 (A0A6J1AUR4), LOC110422189 (A0A6J1AWX8), LOC110422291 (A0A6J1AXW3), LOC110422943 (A0A6J1AZX8), LOC110423820 (A0A6J1B5P1), LOC110424333 (A0A6J1B5U1), LOC110424816 (A0A6J1B7K9), LOC110426047 (A0A6J1BBQ9), LOC110426110 (A0A6J1BEX4), LOC110426648 (A0A6J1BH07), LOC110429257 (A0A6J1BMU5)
  [(1->4)-alpha-D-galacturonosyl methyl ester](n) + n H2O = [(1->4)-alpha-D-galacturonosyl](n) + n methanol + n H(+) [RHEA:22380]

Not placed at a step:
Other members. Genes: LOC110410510 (A0A6J0ZN48), LOC110412508 (A0A6J0ZWG2), LOC110417498 (A0A6J1AF17), LOC110417662 (A0A6J1AFT6), LOC110419349 (A0A6J1ANA5), LOC110420288 (A0A6J1AQF5), LOC110420421 (A0A6J1ARB7), LOC110421435 (A0A6J1AUM9), LOC110423372 (A0A6J1B268), LOC110423853 (A0A6J1B3Q5), LOC110424992 (A0A6J1B875), LOC110425069 (A0A6J1B8J3), LOC110425365 (A0A6J1B9F0), LOC110427715 (A0A6J1BL00), LOC110428254 (A0A6J1BN75), LOC110429300 (A0A6J1BPF0)
